Pathway: Selenocompound metabolism - Corynebacterium efficiens
KEGG pathway cef00450
Organism: Corynebacterium efficiens (Prokaryotes > Bacteria > Actinomycetota > Corynebacterium)
Derived from the reference map by orthology, which does not show that the pathway is active here.
Class: Metabolism > Metabolism of other amino acids

Reactions:
  L-Selenocysteine => L-Alanine + Hydrogen selenide. L-Selenocysteine + Reduced acceptor <=> Hydrogen selenide + L-Alanine + Acceptor (R03599, EC 4.4.1.16). Catalysed by cysteine desulfurase / selenocysteine lyase: CE1683.
  Selenate => Adenylyl selenate. ATP + Selenate <=> Diphosphate + Adenylyl selenate (R04929, EC 2.7.7.4). Catalysed by sulfate adenylyltransferase subunit 1: CE2640; sulfate adenylyltransferase subunit 2: CE2641.
  L-Selenocysteine => L-Selenocystathionine. O-Phosphorylhomoserine + L-Selenocysteine <=> L-Selenocystathionine + Orthophosphate (R04944, EC 2.5.1.48). Catalysed by cystathionine gamma-synthase: metB (CE2343).
  L-Selenocystathionine => Selenohomocysteine. L-Selenocystathionine + H2O <=> Selenohomocysteine + Ammonia + Pyruvate (R04941, EC 4.4.1.13). Catalysed by cysteine-S-conjugate beta-lyase: metC (CE2211).
  Selenohomocysteine => L-Selenomethionine. Selenohomocysteine + 5-Methyltetrahydropteroyltri-L-glutamate <=> L-Selenomethionine + Tetrahydropteroyltri-L-glutamate (R09365, EC 2.1.1.13, 2.1.1.14). Catalysed by 5-methyltetrahydrofolate--homocysteine methyltransferase: CE1637; 5-methyltetrahydropteroyltriglutamate--homocysteine methyltransferase: CE1209, CE2028.
  L-Selenomethionine => Selenomethionyl-tRNA(Met). ATP + L-Selenomethionine + tRNA(Met) <=> AMP + Diphosphate + Selenomethionyl-tRNA(Met) (R04773, EC 6.1.1.10). Catalysed by methionyl-tRNA synthetase: CE0967.
  L-Selenocysteine => L-Selenocystathionine. O-Succinyl-L-homoserine + L-Selenocysteine <=> L-Selenocystathionine + Succinate (R04946, EC 2.5.1.48). Catalysed by cystathionine gamma-synthase: metB.
  Selenite => Hydrogen selenide. Hydrogen selenide + 3 NADP+ + 3 H2O <=> Selenite + 3 NADPH + 5 H+ (R03596, EC 1.8.1.9). Catalysed by thioredoxin reductase (NADPH): CE2933.
  Methylselenic acid => Methaneselenol. 2 NADPH + 2 H+ + Methylselenic acid <=> 2 NADP+ + 2 H2O + Methaneselenol (R09372, EC 1.8.1.9). Catalysed by thioredoxin reductase (NADPH): CE2933.
